A KEGG organism pathway
Organism: Thermotoga maritima MSB8 (Prokaryotes > Bacteria > Thermotogota > Thermotoga)
The steps and any description are KEGG's general ones. This genome's genes are matched to them by orthology.

Reactions
* Ubiquinone + NADH + H+ => Ubiquinol + NAD+. Ubiquinone + NADH + H+ + 4 H+ <=> Ubiquinol + NAD+ + 4 H+ (R11945, EC 7.1.1.2). Catalysed by NADH-quinone oxidoreductase subunit B: Tmari_1221; NADH-quinone oxidoreductase subunit C: Tmari_1222; NADH-quinone oxidoreductase subunit D: Tmari_1223; NADH-quinone oxidoreductase subunit E: Tmari_0009, Tmari_0225; NADH-quinone oxidoreductase subunit F: Tmari_0007, Tmari_0226; NADH-quinone oxidoreductase subunit H: Tmari_1220.

Other genes on the map
* Tmari_1620: ATP synthase alpha chain [K02111; EC 7.1.2.2, 7.2.2.1]
* Tmari_1618: ATP synthase beta chain [K02112; EC 7.1.2.2, 7.2.2.1]
* Tmari_1619: ATP synthase gamma chain [K02115]
* Tmari_1621: ATP synthase delta chain [K02113]
* Tmari_1617: ATP synthase epsilon chain [K02114]
* Tmari_1624: ATP synthase A chain [K02108]
* Tmari_1622: ATP synthase B chain [K02109]
* Tmari_1623: ATP synthase C chain [K02110]
* Tmari_0585: Manganese-dependent inorganic pyrophosphatase [K15986; EC 3.6.1.1]

This pathway is Oxidative phosphorylation - Thermotoga maritima MSB8.
KEGG pathway tmm00190
Class: Metabolism > Energy metabolism

Modules complete in this genome
* F-type ATPase, prokaryotes and chloroplasts (M00157)
